Path2Models BMID000000140260: Glycerophospholipid metabolism
Organism: Novosphingobium sp. PP1Y
19 reactions and 28 genes.
The model assigns no subsystems; reactions are grouped by the KEGG pathway of their KEGG reaction, so a group may be only a fragment of its pathway. Arrows are two-way because the pipeline did not curate directions.

reaction | equation | compartment | EC | gene rule | PMID
CDP-diacylglycerol:L-serine 3-phosphatidyltransferase | H(+) + CMP + 3-sn-phosphatidyl-L-serine <=> a CDP-diacylglycerol + L-serine | intracellular | 2.7.8.8 | PP1Y_AT14085 or MetaCyc_GJD2_1350_MONOMER | -
CTP:phosphatidate cytidyltransferase | H(+) + diphosphate(3-) + a CDP-diacylglycerol <=> H(+) + a 1,2-diacylglycerol-3-phosphate + CTP(3-) | intracellular | 2.7.7.41 | PP1Y_AT14147 or MetaCyc_GJD2_1357_MONOMER | -
acyl-CoA:1-acyl-sn-glycerol-3-phosphate 2-O-acyltransferase | a 1,2-diacylglycerol-3-phosphate + CoA <=> 1-acyl-sn-glycerol 3-phosphate + acyl-CoA | intracellular | 2.3.1.51 | PP1Y_AT19274 or PP1Y_AT23543 or PP1Y_AT5896 or MetaCyc_GJD2_583_MONOMER or MetaCyc_GJD2_1858_MONOMER or MetaCyc_GJD2_2227_MONOMER | -
acyl-CoA:sn-glycerol-3-phosphate 1-O-acyltransferase | CoA + 1-acyl-sn-glycerol 3-phosphate <=> acyl-CoA + sn-glycerol 3-phosphate(2-) | intracellular | 2.3.1.15 | PP1Y_AT27702 or PP1Y_AT29900 or MetaCyc_GJD2_2620_MONOMER | -
sn-Glycerol-3-phosphate:NAD+ 2-oxidoreductase | H(+) + NADH(2-) + glycerone phosphate <=> sn-glycerol 3-phosphate(2-) + NAD(+) | intracellular | 1.1.1.261, 1.1.1.8, 1.1.1.94 | PP1Y_AT34143 | -
sn-Glycerol-3-phosphate:NADP+ 2-oxidoreductase | H(+) + NADPH + glycerone phosphate <=> NADP(+) + sn-glycerol 3-phosphate(2-) | intracellular | 1.1.1.261, 1.1.1.94 | PP1Y_AT34143 or MetaCyc_GJD2_3223_MONOMER | -
sn-Glycerol-3-phosphate:(acceptor) 2-oxidoreductase | H(+) + sn-glycerol 3-phosphate(2-) + FAD <=> H(+) + FADH2 + glycerone phosphate | intracellular | 1.1.5.3, 1.1.99.5 | PP1Y_Mpl9552 | -
CDP-diacylglycerol:sn-glycerol-3-phosphate 3-phosphatidyltransferase | H(+) + CMP + 3-(3-sn-phosphatidyl)-sn-glycerol 1-phosphate <=> a CDP-diacylglycerol + sn-glycerol 3-phosphate(2-) | intracellular | 2.7.8.5 | PP1Y_AT14399 or MetaCyc_GJD2_1385_MONOMER | -
CDP-diacylglycerol:phosphatidylglycerol 3-phosphatidyltransferase | H(+) + CMP + a cardiolipin <=> a CDP-diacylglycerol + sn-glycerol 3-phosphate(2-) | intracellular | 2.7.8.-, 2.7.8.5 | PP1Y_AT23552 or PP1Y_Mpl667 or MetaCyc_GJD2_3589_MONOMER or MetaCyc_GJD2_2228_MONOMER | -
R07390 | alditol + a cardiolipin <=> 2 sn-glycerol 3-phosphate(2-) | intracellular | 2.7.8.- | PP1Y_AT23552 or PP1Y_Mpl667 or MetaCyc_GJD2_3589_MONOMER or MetaCyc_GJD2_2228_MONOMER | -
Phosphatidylglycerophosphate phosphohydrolase | H2O + 3-(3-sn-phosphatidyl)-sn-glycerol 1-phosphate <=> sn-glycerol 3-phosphate(2-) + phosphate | intracellular | 3.1.3.27 | - | -
Phosphatidylcholine phosphatidohydrolase | H(+) + a 1,2-diacylglycerol-3-phosphate + choline <=> a 1,2-diacyl-sn-glycero-3-phosphocholine + H2O | intracellular | 3.1.4.4 | MetaCyc_GJD2_2797_MONOMER | -
L-1-phosphatidylethanolamine:L-serine phosphatidyltransferase | ethanolamine + 3-sn-phosphatidyl-L-serine <=> sn-glycero-3-phosphoethanolamine zwitterion + L-serine | intracellular | 2.7.8.29 | PP1Y_AT14079 | -
1-Acyl-sn-glycero-3-phosphoethanolamine aldehydohydrolase | H2O + 1-acyl-sn-glycero-3-phosphoethanolamine <=> H(+) + sn-glycero-3-phosphoethanolamine zwitterion + fatty acid anion | intracellular | 3.1.1.5 | PP1Y_AT19202 | -
L-2-Lysophosphatidylethanolamine aldehydohydrolase | H2O + 2-acyl-sn-glycero-3-phosphoethanolamine <=> sn-glycero-3-phosphoethanolamine zwitterion + fatty acid anion | intracellular | 3.1.1.5 | PP1Y_AT19202 | -
R02744 | H2O + 2-acylglycerophosphocholine <=> H(+) + L-alpha-glycerophosphocholine + fatty acid anion | intracellular | 3.1.1.5 | PP1Y_AT19202 or MetaCyc_GJD2_1850_MONOMER | -
1-Acyl-sn-glycero-3-phosphocholine acylhydrolase | H2O + 1-acylglycerophosphocholine <=> L-alpha-glycerophosphocholine + fatty acid anion | intracellular | 3.1.1.4, 3.1.1.5 | PP1Y_AT19202 | -
Phsophatidyl-L-serine carboxy-lyase | H(+) + 3-sn-phosphatidyl-L-serine <=> CO(2) + sn-glycero-3-phosphoethanolamine zwitterion | intracellular | 4.1.1.65 | PP1Y_AT14079 or MetaCyc_GJD2_1349_MONOMER | -
S-adenosyl-L-methionine:1,2-diacyl-sn-glycerol 3-amino-3-carboxypropyltransferase | H(+) + a diacylglycerolhomoserine + 5'-S-methyl-5'-thioadenosine <=> S-adenosyl-L-methionine + 1,2-diacyl-sn-glycerol | intracellular | - | PP1Y_AT29981 | -

Genes: PP1Y_AT14085, MetaCyc_GJD2_1350_MONOMER, PP1Y_AT19274, PP1Y_AT23543, PP1Y_AT5896, MetaCyc_GJD2_583_MONOMER, MetaCyc_GJD2_1858_MONOMER, MetaCyc_GJD2_2227_MONOMER, PP1Y_AT27702, PP1Y_AT29900, MetaCyc_GJD2_2620_MONOMER, PP1Y_AT34143, MetaCyc_GJD2_3223_MONOMER, PP1Y_Mpl9552, PP1Y_AT19202, PP1Y_AT14147, MetaCyc_GJD2_1357_MONOMER, MetaCyc_GJD2_1850_MONOMER, PP1Y_AT14079, MetaCyc_GJD2_1349_MONOMER, PP1Y_AT14399, MetaCyc_GJD2_1385_MONOMER, PP1Y_AT23552, PP1Y_Mpl667, MetaCyc_GJD2_3589_MONOMER, MetaCyc_GJD2_2228_MONOMER, PP1Y_AT29981, MetaCyc_GJD2_2797_MONOMER